Organism: Populus trichocarpa
Source: PlantGSEA

Genes (1):
Potri.008G117800

Gene set: KEGG_ATP-DEPENDENT_CLP_PROTEASE_ADAPTOR_PROTEIN_CLPS
ATP-dependent Clp protease adaptor protein ClpS
